MapMan bin: Protein modification > glycosylation > N-linked glycosylation > paucimannosidic N-glycan formation
Species: Physcomitrium patens
Database: MapMan bin assignment (MapMan store resource 542)
Identifier: 18.1.1.7
Parent bin: Protein modification > glycosylation > N-linked glycosylation
Child terms with annotated genes: Protein modification > glycosylation > N-linked glycosylation > paucimannosidic N-glycan formation > beta-N-acetylhexosaminidase (HEXO) (3)

Protein modification > glycosylation > N-linked glycosylation > paucimannosidic N-glycan formation > beta-N-acetylhexosaminidase (HEXO) (3):
pp3c12_14920v3.1, pp3c18_15890v3.1, pp3c4_20610v3.1
